A KEGG organism pathway
Organism: Kushneria konosiri (Prokaryotes > Bacteria > other Gammaproteobacteria > Kushneria)
The steps and any description are KEGG's general ones. This genome's genes are matched to them by orthology.

## Reactions
- Sulfoacetaldehyde => 2-Hydroxyethanesulfonate. Sulfoacetaldehyde + NADPH + H+ <=> 2-Hydroxyethanesulfonate + NADP+ (R02600, EC 1.1.1.313). Catalysed by sulfoacetaldehyde reductase: B9G99_08575.
- L-Glutamate => 2-Oxoglutarate. L-Glutamate + NAD+ + H2O <=> 2-Oxoglutarate + Ammonia + NADH + H+ (R00243, EC 1.4.1.2). Catalysed by glutamate dehydrogenase: B9G99_00870.
- Taurine => 5-L-Glutamyl-taurine. (5-L-Glutamyl)-peptide + Taurine <=> Peptide + 5-L-Glutamyl-taurine (R01687, EC 2.3.2.2). Catalysed by gamma-glutamyltranspeptidase / glutathione hydrolase: B9G99_00380, B9G99_07605.
- L-Alanine <=> Pyruvate. L-Alanine + NAD+ + H2O <=> Pyruvate + Ammonia + NADH + H+ (R00396, EC 1.4.1.1). Catalysed by alanine dehydrogenase: B9G99_06425.

This pathway is Taurine and hypotaurine metabolism - Kushneria konosiri.
KEGG pathway kus00430
Class: Metabolism > Metabolism of other amino acids
